# Vitamin B6 metabolism - Cytobacillus oceanisediminis
KEGG pathway bon00750
Organism: Cytobacillus oceanisediminis (Prokaryotes > Bacteria > Bacilli > Cytobacillus)
Derived from the reference map by orthology, which does not show that the pathway is active here.
Class: Metabolism > Metabolism of cofactors and vitamins

## Reactions
- 2-Oxo-3-hydroxy-4-phosphobutanoate <=> O-Phospho-4-hydroxy-L-threonine. O-Phospho-4-hydroxy-L-threonine + 2-Oxoglutarate <=> 2-Oxo-3-hydroxy-4-phosphobutanoate + L-Glutamate (R05085, EC 2.6.1.52). Catalysed by phosphoserine aminotransferase: A361_06985.
- D-Ribose 5-phosphate + D-Glyceraldehyde 3-phosphate + L-Glutamine => Pyridoxal phosphate. D-Ribose 5-phosphate + D-Glyceraldehyde 3-phosphate + L-Glutamine <=> Pyridoxal phosphate + L-Glutamate + 3 H2O + Orthophosphate (R10089, EC 4.3.3.6). Catalysed by pyridoxal 5'-phosphate synthase pdxS subunit: A361_00090; pyridoxal 5'-phosphate synthase pdxT subunit: A361_00095.
- O-Phospho-4-hydroxy-L-threonine => 4-Hydroxy-L-threonine. O-Phospho-4-hydroxy-L-threonine + H2O <=> 4-Hydroxy-L-threonine + Orthophosphate (R05086, EC 4.2.3.1). Catalysed by threonine synthase: A361_08390, A361_23750, A361_27725.
- Pyridoxal => Pyridoxal phosphate. ATP + Pyridoxal <=> ADP + Pyridoxal phosphate (R00174, EC 2.7.1.35). Catalysed by pyridoxine kinase: A361_26335.
- Pyridoxine => Pyridoxine phosphate. ATP + Pyridoxine <=> ADP + Pyridoxine phosphate (R01909, EC 2.7.1.35). Catalysed by pyridoxine kinase: A361_26335.
- Pyridoxamine => Pyridoxamine phosphate. ATP + Pyridoxamine <=> ADP + Pyridoxamine phosphate (R02493, EC 2.7.1.35). Catalysed by pyridoxine kinase: A361_26335.

## Modules complete in this genome
- Pyridoxal phosphate biosynthesis, R5P + glyceraldehyde-3P + glutamine => pyridoxal-P (M00916)
